A KEGG organism pathway
Organism: Labeo rohita (rohu) (Eukaryotes > Animals > Fishes > Cypriniformes)
The steps and any description are KEGG's general ones. This genome's genes are matched to them by orthology.

[Reactions]
  Morphine (BAN) => Morphine-3-glucuronide. Morphine + UDP-glucuronate <=> Morphine-3-glucuronide + UDP (R08262, EC 2.4.1.17). Catalysed by glucuronosyltransferase: 127170631, 127165527, ugt5d1 (127171581), 127155917, 127165961, 127165963, 127165964, 127165969, 127166211, ugt5g2 (127172535), 127156697, 127156698, ugt5a1 (127156699), ugt5a5 (127156700), 127156701, 127173132, 127167530, ugt5g1 (127167760), ugt5f1 (127180479), ugt5e1 (127169396).
  Morphine (BAN) => Morphine-6-glucuronide. Morphine + UDP-glucuronate <=> Morphine-6-glucuronide + UDP (R08263, EC 2.4.1.17). Catalysed by glucuronosyltransferase: 127170631, 127165527, ugt5d1, 127155917, 127165961, 127165963, 127165964, 127165969, 127166211, ugt5g2, 127156697, 127156698, ugt5a1, ugt5a5, 127156701, 127173132, 127167530, ugt5g1, ugt5f1, ugt5e1.
  Codeine (USP) => Codeine-6-glucuronide. UDP-glucuronate + Codeine <=> UDP + Codeine-6-glucuronide (R08261, EC 2.4.1.17). Catalysed by glucuronosyltransferase: 127170631, 127165527, ugt5d1, 127155917, 127165961, 127165963, 127165964, 127165969, 127166211, ugt5g2, 127156697, 127156698, ugt5a1, ugt5a5, 127156701, 127173132, 127167530, ugt5g1, ugt5f1, ugt5e1.
  Tamoxifen (INN) => Tamoxifen N-oxide. Tamoxifen + Oxygen + NADPH + H+ <=> Tamoxifen N-oxide + NADP+ + H2O (R08266, EC 1.14.13.8). Catalysed by dimethylaniline monooxygenase (N-oxide forming) / hypotaurine monooxygenase: 127182663, si:dkey-239i20.4 (127182664).
  Aldophosphamide => 4-Glutathionyl cyclophosphamide. Aldophosphamide + Glutathione <=> 4-Glutathionyl cyclophosphamide + H2O (R08280, EC 2.5.1.18). Catalysed by glutathione S-transferase: 127181939, 127181940, mgst3a (127182520), mgst1.1 (127164416), 127164417, gstt2 (127164740), mgst2 (127176661), gstt1b (127152143), gsta.1 (127174802), gstt1a (127169117), mgst3b (127175058), gsto1 (127175195), 127175197, 127169672, 127169673; glutathione S-transferase kappa 1: gstk1 (127179158), 127178681; glutathione S-transferase P: gstp1.2 (127175787).
  Aldophosphamide => Alcophosphamide. Aldophosphamide + NADH + H+ <=> Alcophosphamide + NAD+ (R08281, EC 1.1.1.1). Catalysed by S-(hydroxymethyl)glutathione dehydrogenase / alcohol dehydrogenase: adh5 (127176184), 127176208, 127176209, 127174952.
  Aldophosphamide => Carboxyphosphamide. Aldophosphamide + NAD+ + H2O <=> Carboxyphosphamide + NADH + H+ (R08282, EC 1.2.1.5). Catalysed by aldehyde dehydrogenase (NAD(P)+): aldh3b1 (127155477).
  Aldophosphamide => Carboxyphosphamide. Aldophosphamide + NADP+ + H2O <=> Carboxyphosphamide + NADPH + H+ (R08283, EC 1.2.1.5). Catalysed by aldehyde dehydrogenase (NAD(P)+): aldh3b1.
  2-Phenyl-1,3-propanediol monocarbamate => 3-Carbamoyl-2-phenylpropionaldehyde. 2-Phenyl-1,3-propanediol monocarbamate + NAD+ <=> 3-Carbamoyl-2-phenylpropionaldehyde + NADH + H+ (R08306, EC 1.1.1.1). Catalysed by S-(hydroxymethyl)glutathione dehydrogenase / alcohol dehydrogenase: adh5, 127176208, 127176209, 127174952.
  3-Carbamoyl-2-phenylpropionaldehyde => 3-Carbamoyl-2-phenylpropionic acid. 3-Carbamoyl-2-phenylpropionaldehyde + NAD+ + H2O <=> 3-Carbamoyl-2-phenylpropionic acid + NADH + H+ (R08307, EC 1.2.1.5). Catalysed by aldehyde dehydrogenase (NAD(P)+): aldh3b1.
  4-Hydroxy-5-phenyltetrahydro-1,3-oxazin-2-one => 5-Phenyl-1,3-oxazinane-2,4-dione. 4-Hydroxy-5-phenyltetrahydro-1,3-oxazin-2-one + NAD+ <=> 5-Phenyl-1,3-oxazinane-2,4-dione + NADH + H+ (R08310, EC 1.1.1.1). Catalysed by S-(hydroxymethyl)glutathione dehydrogenase / alcohol dehydrogenase: adh5, 127176208, 127176209, 127174952.
  Didemethylcitalopram => Citalopram aldehyde. Didemethylcitalopram + H2O + Oxygen <=> Citalopram aldehyde + Ammonia + Hydrogen peroxide (R08348, EC 1.4.3.4). Catalysed by monoamine oxidase: maoa (127170897), si:ch211-127i16.2 (127171666).
  Citalopram aldehyde => Citalopram propionic acid. Citalopram aldehyde + H2O + Oxygen <=> Citalopram propionic acid + Hydrogen peroxide (R08349, EC 1.2.3.1). Catalysed by aldehyde oxidase: 127153718, aox5 (127153727).
  Demethylcitalopram => Citalopram aldehyde. Demethylcitalopram + Oxygen + H2O <=> Citalopram aldehyde + Methylamine + Hydrogen peroxide (R08347, EC 1.4.3.4). Catalysed by monoamine oxidase: maoa, si:ch211-127i16.2.
  Citalopram (USP/INN) => Citalopram aldehyde. Citalopram + Oxygen + H2O <=> Citalopram aldehyde + Dimethylamine + Hydrogen peroxide (R08346, EC 1.4.3.4). Catalysed by monoamine oxidase: maoa, si:ch211-127i16.2.

[Compounds on the reference map, across all species]
Acrolein; Morphine; Hydroxytamoxifen; Codeine; Chloroacetaldehyde; Carbamazepine; Ifosfamide; Lidocaine; Tamoxifen; Methadone; Valproic acid; Oxcarbazepine; 10-Hydroxycarbazepine; Dihydroxycarbazepine; Carbamazepine-10,11-epoxide; Felbamate; Citalopram; 4-Hydroxycyclophosphamide; 4-Ketocyclophosphamide; Aldophosphamide; Carboxyphosphamide; Phosphoramide mustard; Cyclophosphamide; Levomethadyl acetate; 2,6-Dimethylaniline; 4-Glutathionyl cyclophosphamide; Normorphine; alpha-Hydroxytamoxifen; Tamoxifen N-oxide; N-Desmethyltamoxifen; Endoxifen; N,N-Didesmethyltamoxifen; alpha-Hydroxy-N-desmethyltamoxifen; Dechloroethylcyclophosphamide; Alcophosphamide; Nornitrogen mustard; 4-Hydroxyifosfamide; 4-Ketoifosfamide; 2-Dechloroethylifosfamide; Aldoifosfamide; Carboxyifosfamide; Alcoifosfamide; Isophosphoramide mustard; 3-Hydroxylidocaine; Monoethylglycinexylidide; Glycinexylidide; 4-Hydroxy-2,6-dimethylaniline; 2-Amino-3-methylbenzoate; 3-Hydroxymonoethylglycinexylidide; Norcodeine; Codeine-6-glucuronide; Morphine-6-glucuronide; 2-Hydroxyfelbamate; p-Hydroxyfelbamate; 2-Phenyl-1,3-propanediol monocarbamate; 3-Carbamoyl-2-phenylpropionaldehyde; 3-Carbamoyl-2-phenylpropionic acid; Atropaldehyde; 4-Hydroxy-5-phenyltetrahydro-1,3-oxazin-2-one; 5-Phenyl-1,3-oxazinane-2,4-dione; 2-Hydroxycarbamazepine; 3-Hydroxycarbamazepine; 2,3-Dihydroxycarbamazepine; 2-Hydroxyiminostilbene; 2H-Dibenz[b,f]azepin-2-one; Carbamazepine-o-quinone; Citalopram N-oxide; Demethylcitalopram; Didemethylcitalopram; Citalopram propionic acid; Citalopram aldehyde; Morphine-3-glucuronide; 2-n-Propyl-4-pentenoic acid; 4-Hydroxyvalproic acid; 5-Hydroxyvalproic acid; 3-Hydroxyvalproic acid; 3-Oxovalproic acid; 2-n-Propyl-2-pentenoic acid; 2-n-Propyl-3-pentenoic acid; 2-n-Propyl-4-oxopentanoic acid; 2-Propyl-2,4-pentadienoic acid; 2-Propylsuccinic acid; 2-Propylglutaric acid; 2-Ethylidene-1,5-dimethyl-3,3-diphenylpyrrolidine; 2-Ethyl-5-methyl-3,3-diphenyl-1-pyrroline; L-alpha-Acetyl-N-normethadol; L-alpha-Acetyl-N,N-dinormethadol

This pathway is Drug metabolism - cytochrome P450 - Labeo rohita (rohu).
KEGG pathway lroh00982
Class: Metabolism > Xenobiotics biodegradation and metabolism
